Organism: Paenibacillus ginsengarvi. Proteins placed by automatic annotation (unreviewed entries).

Sub-pathway: XMP from xanthine
Step 1 of 1: xanthine phosphoribosyltransferase (EC 2.4.2.22). Genes: xpt (D7M11_11135, A0A3B0CI73)
  XMP + diphosphate = xanthine + 5-phospho-alpha-D-ribose 1-diphosphate [RHEA:10800]

Pathway: XMP biosynthesis via salvage pathway (purine metabolism) in Paenibacillus ginsengarvi.
